Non-phosphorylated Entner-Doudoroff pathway in Chryseolinea soli KIS68-18

Genome GCF_003589925.1 (Bacteroidota); 8 of 11 orthologous groups present.

- Gdh, Glucose 1-dehydrogenase (COG1063; EC 1.1.1.47): D4L85_RS15890 (WP_119755215.1, 339 aa), D4L85_RS22370 (WP_119756395.1, 341 aa)
  (1) D-glucose + NADP(+) = D-glucono-1,5-lactone + NADPH + H(+). (2) D-glucose + NAD(+) = D-glucono-1,5-lactone + NADH + H(+)
- Gld, Glucose 1-dehydrogenase (COG2303; EC 1.1.5.9): D4L85_RS02680 (WP_119752871.1, 559 aa), D4L85_RS04370 (WP_119753168.1, 577 aa), D4L85_RS09985 (WP_119754180.1, 564 aa), D4L85_RS12625 (WP_119754642.1, 569 aa), D4L85_RS14635 (WP_119754993.1, 570 aa), D4L85_RS28620 (WP_119757517.1, 567 aa), D4L85_RS29225 (WP_119757670.1, 567 aa), D4L85_RS29670 (WP_119757753.1, 580 aa), D4L85_RS31740 (WP_119758127.1, 544 aa), D4L85_RS34190 (WP_119758576.1, 519 aa)
  a quinone + D-glucose = D-glucono-1,5-lactone + a quinol
- Gnl, Gluconolactonase (COG3386; EC 3.1.1.17): D4L85_RS05735 (WP_119753416.1, 276 aa), D4L85_RS16830 (WP_119755391.1, 298 aa), D4L85_RS24295 (WP_119756749.1, 590 aa), D4L85_RS30005 (WP_119757816.1, 329 aa), D4L85_RS32630 (WP_119759038.1, 294 aa)
  D-glucono-1,5-lactone + H2O = D-gluconate + H(+)
- GntF, Gluconate kinase (COG1070; EC 2.7.1.12): D4L85_RS05485 (WP_119753369.1, 458 aa), D4L85_RS26060 (WP_119757057.1, 499 aa), D4L85_RS31330 (WP_119758055.1, 498 aa)
  D-gluconate + ATP = 6-phospho-D-gluconate + ADP + H(+)
- Gad, Gluconate dehydratase (COG4948; EC 4.2.1.39): D4L85_RS08875 (WP_119753987.1, 456 aa), D4L85_RS12525 (WP_119754624.1, 355 aa), D4L85_RS23385 (WP_119756584.1, 427 aa), D4L85_RS23395 (WP_228450957.1, 469 aa), D4L85_RS29885 (WP_119757793.1, 358 aa)
  D-gluconate = 2-dehydro-3-deoxy-D-gluconate + H2O
- CutA, Glyceraldehyde dehydrogenase large chain (COG1529; EC 1.2.99.8): D4L85_RS12120 (WP_119754548.1, 719 aa), D4L85_RS21415 (WP_119756221.1, 725 aa), D4L85_RS24265 (WP_119756744.1, 720 aa), D4L85_RS24440 (WP_119756775.1, 754 aa), D4L85_RS25570 (WP_228450628.1, 706 aa), D4L85_RS27725 (WP_119757359.1, 725 aa), D4L85_RS29055 (WP_228450665.1, 724 aa), D4L85_RS34115 (WP_119758563.1, 754 aa)
  D-glyceraldehyde + A + H2O = (R)-glycerate + AH2 + H(+)
- CutC, Glyceraldehyde dehydrogenase small chain (COG2080; EC 1.2.99.8): D4L85_RS12125 (WP_119758755.1, 159 aa), D4L85_RS21410 (WP_119756220.1, 154 aa), D4L85_RS24445 (WP_119756776.1, 155 aa), D4L85_RS25575 (WP_119756972.1, 152 aa), D4L85_RS27730 (WP_119757360.1, 153 aa), D4L85_RS34120 (WP_119759053.1, 151 aa), D4L85_RS34875 (WP_119758991.1, 155 aa)
  D-glyceraldehyde + A + H2O = (R)-glycerate + AH2 + H(+)
- GarK, Glycerate 2-kinase (COG1929; EC 2.7.1.165): D4L85_RS18505 (WP_119755694.1, 375 aa)
  (R)-glycerate + ATP = (2R)-2-phosphoglycerate + ADP + H(+)
Not found in this genome: GntK (COG3265), CutB (COG1319), GckA (COG2379)
